Organism: Anthoceros agrestis
Source: MapMan bin assignment (PLAZA 5.0)

Genes assigned to this bin (1):
- AagrBONN_evm.TU.Sc2ySwM_228.3794

MapMan bin: Protein translocation > endoplasmic reticulum > co-translational insertion system > accessory component Sec62
Identifier: 23.3.1.4
Parent bin: Protein translocation > endoplasmic reticulum > co-translational insertion system
